A KEGG organism pathway
Organism: Herbaspirillum sp. meg3 (Prokaryotes > Bacteria > Betaproteobacteria > Herbaspirillum)
The steps and any description are KEGG's general ones. This genome's genes are matched to them by orthology.

Reaction sequence 1:
1. Acetyl-[acyl-carrier protein] + Malonyl-[acyl-carrier protein] => Acetoacetyl-[acp]. Acetyl-[acyl-carrier protein] + Malonyl-[acyl-carrier protein] <=> Acetoacetyl-[acp] + CO2 + Acyl-carrier protein (R04355, EC 2.3.1.179, 2.3.1.41). Catalysed by 3-oxoacyl-[acyl-carrier-protein] synthase I: hmeg3_16245; 3-oxoacyl-[acyl-carrier-protein] synthase II: hmeg3_16260, fabF (hmeg3_16725).
2. Acetoacetyl-[acp] <=> (3R)-3-Hydroxybutanoyl-[acyl-carrier protein]. (3R)-3-Hydroxybutanoyl-[acyl-carrier protein] + NADP+ <=> Acetoacetyl-[acp] + NADPH + H+ (R04533, EC 1.1.1.100). Catalysed by 3-oxoacyl-[acyl-carrier protein] reductase: hmeg3_04110, hmeg3_04425, fabG (hmeg3_10685), hmeg3_12940, hmeg3_16255, fabG (hmeg3_16735), hmeg3_17395, hmeg3_20935, hmeg3_24040.
3. (3R)-3-Hydroxybutanoyl-[acyl-carrier protein] <=> But-2-enoyl-[acyl-carrier protein]. (3R)-3-Hydroxybutanoyl-[acyl-carrier protein] <=> But-2-enoyl-[acyl-carrier protein] + H2O (R04428, EC 4.2.1.59). Catalysed by 3-hydroxyacyl-[acyl-carrier-protein] dehydratase: fabZ (hmeg3_09990).
4. But-2-enoyl-[acyl-carrier protein] <=> Butyryl-[acp]. Butyryl-[acp] + NAD+ <=> But-2-enoyl-[acyl-carrier protein] + NADH + H+ (R04429, EC 1.3.1.9). Catalysed by enoyl-[acyl-carrier protein] reductase I: hmeg3_06985. Alternatively: Butyryl-[acp] + NADP+ <=> But-2-enoyl-[acyl-carrier protein] + NADPH + H+ (R04430, EC 1.3.1.10). Catalysed by enoyl-[acyl-carrier protein] reductase I: hmeg3_06985.
5. Butyryl-[acp] + Malonyl-[acyl-carrier protein] => 3-Oxohexanoyl-[acp]. Butyryl-[acp] + Malonyl-[acyl-carrier protein] <=> 3-Oxohexanoyl-[acp] + CO2 + Acyl-carrier protein (R04952, EC 2.3.1.179, 2.3.1.41). Catalysed by 3-oxoacyl-[acyl-carrier-protein] synthase I: hmeg3_16245; 3-oxoacyl-[acyl-carrier-protein] synthase II: hmeg3_16260, fabF.
6. 3-Oxohexanoyl-[acp] <=> (3R)-3-Hydroxyhexanoyl-[acyl-carrier protein]. (3R)-3-Hydroxyhexanoyl-[acyl-carrier protein] + NADP+ <=> 3-Oxohexanoyl-[acp] + NADPH + H+ (R04953, EC 1.1.1.100). Catalysed by 3-oxoacyl-[acyl-carrier protein] reductase: hmeg3_04110, hmeg3_04425, fabG, hmeg3_12940, hmeg3_16255, hmeg3_17395, hmeg3_20935, hmeg3_24040.
7. (3R)-3-Hydroxyhexanoyl-[acyl-carrier protein] <=> trans-Hex-2-enoyl-[acp]. (3R)-3-Hydroxyhexanoyl-[acyl-carrier protein] <=> trans-Hex-2-enoyl-[acp] + H2O (R04954, EC 4.2.1.59). Catalysed by 3-hydroxyacyl-[acyl-carrier-protein] dehydratase: fabZ.
8. trans-Hex-2-enoyl-[acp] <=> Hexanoyl-[acp]. Hexanoyl-[acp] + NAD+ <=> trans-Hex-2-enoyl-[acp] + NADH + H+ (R04955, EC 1.3.1.9). Catalysed by enoyl-[acyl-carrier protein] reductase I: hmeg3_06985. Alternatively: Hexanoyl-[acp] + NADP+ <=> trans-Hex-2-enoyl-[acp] + NADPH + H+ (R04956, EC 1.3.1.10). Catalysed by enoyl-[acyl-carrier protein] reductase I: hmeg3_06985.
9. Hexanoyl-[acp] + Malonyl-[acyl-carrier protein] => 3-Oxooctanoyl-[acp]. Hexanoyl-[acp] + Malonyl-[acyl-carrier protein] <=> 3-Oxooctanoyl-[acp] + CO2 + Acyl-carrier protein (R04957, EC 2.3.1.179, 2.3.1.41). Catalysed by 3-oxoacyl-[acyl-carrier-protein] synthase I: hmeg3_16245; 3-oxoacyl-[acyl-carrier-protein] synthase II: hmeg3_16260, fabF.
10. 3-Oxooctanoyl-[acp] <=> (3R)-3-Hydroxyoctanoyl-[acyl-carrier protein]. (3R)-3-Hydroxyoctanoyl-[acyl-carrier protein] + NADP+ <=> 3-Oxooctanoyl-[acp] + NADPH + H+ (R04536, EC 1.1.1.100). Catalysed by 3-oxoacyl-[acyl-carrier protein] reductase: hmeg3_04110, hmeg3_04425, fabG, hmeg3_12940, hmeg3_16255, hmeg3_17395, hmeg3_20935, hmeg3_24040.
11. (3R)-3-Hydroxyoctanoyl-[acyl-carrier protein] <=> trans-Oct-2-enoyl-[acp]. (3R)-3-Hydroxyoctanoyl-[acyl-carrier protein] <=> trans-Oct-2-enoyl-[acp] + H2O (R04537, EC 4.2.1.59). Catalysed by 3-hydroxyacyl-[acyl-carrier-protein] dehydratase: fabZ.
12. trans-Oct-2-enoyl-[acp] <=> Octanoyl-[acp]. Octanoyl-[acp] + NAD+ <=> trans-Oct-2-enoyl-[acp] + NADH + H+ (R04958, EC 1.3.1.9). Catalysed by enoyl-[acyl-carrier protein] reductase I: hmeg3_06985. Alternatively: Octanoyl-[acp] + NADP+ <=> trans-Oct-2-enoyl-[acp] + NADPH + H+ (R04959, EC 1.3.1.10). Catalysed by enoyl-[acyl-carrier protein] reductase I: hmeg3_06985.
13. Octanoyl-[acp] + Malonyl-[acyl-carrier protein] => 3-Oxodecanoyl-[acp]. Octanoyl-[acp] + Malonyl-[acyl-carrier protein] <=> 3-Oxodecanoyl-[acp] + CO2 + Acyl-carrier protein (R04960, EC 2.3.1.179, 2.3.1.41). Catalysed by 3-oxoacyl-[acyl-carrier-protein] synthase I: hmeg3_16245; 3-oxoacyl-[acyl-carrier-protein] synthase II: hmeg3_16260, fabF.
14. 3-Oxodecanoyl-[acp] <=> (3R)-3-Hydroxydecanoyl-[acyl-carrier protein]. (3R)-3-Hydroxydecanoyl-[acyl-carrier protein] + NADP+ <=> 3-Oxodecanoyl-[acp] + NADPH (R04534, EC 1.1.1.100). Catalysed by 3-oxoacyl-[acyl-carrier protein] reductase: hmeg3_04110, hmeg3_04425, fabG, hmeg3_12940, hmeg3_16255, hmeg3_17395, hmeg3_20935, hmeg3_24040.
15. (3R)-3-Hydroxydecanoyl-[acyl-carrier protein] <=> trans-Dec-2-enoyl-[acp]. (3R)-3-Hydroxydecanoyl-[acyl-carrier protein] <=> trans-Dec-2-enoyl-[acp] + H2O (R04535, EC 4.2.1.59). Catalysed by 3-hydroxyacyl-[acyl-carrier-protein] dehydratase: fabZ.
16. trans-Dec-2-enoyl-[acp] <=> Decanoyl-[acp]. Decanoyl-[acp] + NAD+ <=> trans-Dec-2-enoyl-[acp] + NADH + H+ (R04961, EC 1.3.1.9). Catalysed by enoyl-[acyl-carrier protein] reductase I: hmeg3_06985. Alternatively: Decanoyl-[acp] + NADP+ <=> trans-Dec-2-enoyl-[acp] + NADPH + H+ (R04962, EC 1.3.1.10). Catalysed by enoyl-[acyl-carrier protein] reductase I: hmeg3_06985.
17. Decanoyl-[acp] + Malonyl-[acyl-carrier protein] => 3-Oxododecanoyl-[acp]. Decanoyl-[acp] + Malonyl-[acyl-carrier protein] <=> 3-Oxododecanoyl-[acp] + CO2 + Acyl-carrier protein (R04963, EC 2.3.1.179, 2.3.1.41). Catalysed by 3-oxoacyl-[acyl-carrier-protein] synthase I: hmeg3_16245; 3-oxoacyl-[acyl-carrier-protein] synthase II: hmeg3_16260, fabF.
18. 3-Oxododecanoyl-[acp] <=> (3R)-3-Hydroxydodecanoyl-[acyl-carrier protein]. (3R)-3-Hydroxydodecanoyl-[acyl-carrier protein] + NADP+ <=> 3-Oxododecanoyl-[acp] + NADPH + H+ (R04964, EC 1.1.1.100). Catalysed by 3-oxoacyl-[acyl-carrier protein] reductase: hmeg3_04110, hmeg3_04425, fabG, hmeg3_12940, hmeg3_16255, hmeg3_17395, hmeg3_20935, hmeg3_24040.
19. (3R)-3-Hydroxydodecanoyl-[acyl-carrier protein] <=> trans-Dodec-2-enoyl-[acp]. (3R)-3-Hydroxydodecanoyl-[acyl-carrier protein] <=> trans-Dodec-2-enoyl-[acp] + H2O (R04965, EC 4.2.1.59). Catalysed by 3-hydroxyacyl-[acyl-carrier-protein] dehydratase: fabZ.
20. trans-Dodec-2-enoyl-[acp] <=> Dodecanoyl-[acyl-carrier protein]. Dodecanoyl-[acyl-carrier protein] + NAD+ <=> trans-Dodec-2-enoyl-[acp] + NADH + H+ (R04724, EC 1.3.1.9). Catalysed by enoyl-[acyl-carrier protein] reductase I: hmeg3_06985. Alternatively: Dodecanoyl-[acyl-carrier protein] + NADP+ <=> trans-Dodec-2-enoyl-[acp] + NADPH + H+ (R04725, EC 1.3.1.10). Catalysed by enoyl-[acyl-carrier protein] reductase I: hmeg3_06985.
21. Dodecanoyl-[acyl-carrier protein] + Malonyl-[acyl-carrier protein] => 3-Oxotetradecanoyl-[acp]. Dodecanoyl-[acyl-carrier protein] + Malonyl-[acyl-carrier protein] <=> 3-Oxotetradecanoyl-[acp] + CO2 + Acyl-carrier protein (R04726, EC 2.3.1.179, 2.3.1.41). Catalysed by 3-oxoacyl-[acyl-carrier-protein] synthase I: hmeg3_16245; 3-oxoacyl-[acyl-carrier-protein] synthase II: hmeg3_16260, fabF.
22. 3-Oxotetradecanoyl-[acp] <=> (3R)-3-Hydroxytetradecanoyl-[acyl-carrier protein]. (3R)-3-Hydroxytetradecanoyl-[acyl-carrier protein] + NADP+ <=> 3-Oxotetradecanoyl-[acp] + NADPH + H+ (R04566, EC 1.1.1.100). Catalysed by 3-oxoacyl-[acyl-carrier protein] reductase: hmeg3_04110, hmeg3_04425, fabG, hmeg3_12940, hmeg3_16255, hmeg3_17395, hmeg3_20935, hmeg3_24040.
23. (3R)-3-Hydroxytetradecanoyl-[acyl-carrier protein] <=> trans-Tetradec-2-enoyl-[acp]. (3R)-3-Hydroxytetradecanoyl-[acyl-carrier protein] <=> trans-Tetradec-2-enoyl-[acp] + H2O (R04568, EC 4.2.1.59). Catalysed by 3-hydroxyacyl-[acyl-carrier-protein] dehydratase: fabZ.
24. trans-Tetradec-2-enoyl-[acp] <=> Tetradecanoyl-[acp]. Tetradecanoyl-[acp] + NAD+ <=> trans-Tetradec-2-enoyl-[acp] + NADH + H+ (R04966, EC 1.3.1.9). Catalysed by enoyl-[acyl-carrier protein] reductase I: hmeg3_06985. Alternatively: Tetradecanoyl-[acp] + NADP+ <=> trans-Tetradec-2-enoyl-[acp] + NADPH + H+ (R04967, EC 1.3.1.10). Catalysed by enoyl-[acyl-carrier protein] reductase I: hmeg3_06985.
25. Tetradecanoyl-[acp] + Malonyl-[acyl-carrier protein] => 3-Oxohexadecanoyl-[acp]. Tetradecanoyl-[acp] + Malonyl-[acyl-carrier protein] <=> 3-Oxohexadecanoyl-[acp] + CO2 + Acyl-carrier protein (R04968, EC 2.3.1.179, 2.3.1.41). Catalysed by 3-oxoacyl-[acyl-carrier-protein] synthase I: hmeg3_16245; 3-oxoacyl-[acyl-carrier-protein] synthase II: hmeg3_16260, fabF.
26. 3-Oxohexadecanoyl-[acp] <=> (3R)-3-Hydroxypalmitoyl-[acyl-carrier protein]. (3R)-3-Hydroxypalmitoyl-[acyl-carrier protein] + NADP+ <=> 3-Oxohexadecanoyl-[acp] + NADPH + H+ (R04543, EC 1.1.1.100). Catalysed by 3-oxoacyl-[acyl-carrier protein] reductase: hmeg3_04110, hmeg3_04425, fabG, hmeg3_12940, hmeg3_16255, hmeg3_17395, hmeg3_20935, hmeg3_24040.
27. (3R)-3-Hydroxypalmitoyl-[acyl-carrier protein] <=> trans-Hexadec-2-enoyl-[acp]. (3R)-3-Hydroxypalmitoyl-[acyl-carrier protein] <=> trans-Hexadec-2-enoyl-[acp] + H2O (R04544, EC 4.2.1.59). Catalysed by 3-hydroxyacyl-[acyl-carrier-protein] dehydratase: fabZ.
28. trans-Hexadec-2-enoyl-[acp] <=> Hexadecanoyl-[acp]. Hexadecanoyl-[acp] + NAD+ <=> trans-Hexadec-2-enoyl-[acp] + NADH + H+ (R04969, EC 1.3.1.9). Catalysed by enoyl-[acyl-carrier protein] reductase I: hmeg3_06985. Alternatively: Hexadecanoyl-[acp] + NADP+ <=> trans-Hexadec-2-enoyl-[acp] + NADPH + H+ (R04970, EC 1.3.1.10). Catalysed by enoyl-[acyl-carrier protein] reductase I: hmeg3_06985.

Reaction sequence 2 (genes listed for only part of it):
1. Acetyl-CoA <=> Malonyl-CoA. ATP + Acetyl-CoA + HCO3- <=> ADP + Orthophosphate + Malonyl-CoA (R00742, EC 6.4.1.2). Catalysed by acetyl-CoA carboxylase, biotin carboxylase subunit: accC (hmeg3_21760); acetyl-CoA carboxylase carboxyl transferase subunit alpha: hmeg3_09015; acetyl-CoA carboxylase carboxyl transferase subunit beta: hmeg3_17205; acetyl-CoA carboxylase biotin carboxyl carrier protein: accB (hmeg3_21755).
2. Malonyl-CoA => Malonyl-[acyl-carrier protein]. Malonyl-CoA + Acyl-carrier protein <=> CoA + Malonyl-[acyl-carrier protein] (R01626, EC 2.3.1.39). Catalysed by [acyl-carrier-protein] S-malonyltransferase: hmeg3_12660, fabD (hmeg3_16740).
3. From the substrate of step 1: Acetyl-CoA => Acetyl-[acyl-carrier protein]. Reaction R01624. No gene is listed for this step.
4. Acetyl-[acyl-carrier protein] + Malonyl-[acyl-carrier protein] => Acetoacetyl-[acp]. Reaction R04355 (hmeg3_16245, hmeg3_16260, fabF), as in step 1 of reaction sequence 1.
- Alternative to steps 3-4: Acetyl-CoA + Malonyl-[acyl-carrier protein] => Acetoacetyl-[acp]. Acetyl-CoA + Malonyl-[acyl-carrier protein] <=> Acetoacetyl-[acp] + CoA + CO2 (R10707, EC 2.3.1.180). Catalysed by 3-oxoacyl-[acyl-carrier-protein] synthase III: hmeg3_16745.

Further reactions:
- Hexadecanoic acid => Palmitoyl-CoA. ATP + Hexadecanoic acid + CoA <=> AMP + Palmitoyl-CoA + Diphosphate (R01280, EC 6.2.1.3). Catalysed by long-chain-fatty-acid---CoA ligase: hmeg3_04630, hmeg3_10540.
- Acyl-[acyl-carrier protein] + Malonyl-[acyl-carrier protein] => 3-Oxoacyl-[acyl-carrier protein]. Acyl-[acyl-carrier protein] + Malonyl-[acyl-carrier protein] <=> 3-Oxoacyl-[acyl-carrier protein] + CO2 + Acyl-carrier protein (R02768, EC 2.3.1.179, 2.3.1.41). Catalysed by 3-oxoacyl-[acyl-carrier-protein] synthase I: hmeg3_16245; 3-oxoacyl-[acyl-carrier-protein] synthase II: hmeg3_16260, fabF.
- 3-Oxoacyl-[acyl-carrier protein] <=> (3R)-3-Hydroxyacyl-[acyl-carrier protein]. (3R)-3-Hydroxyacyl-[acyl-carrier protein] + NADP+ <=> 3-Oxoacyl-[acyl-carrier protein] + NADPH + H+ (R02767, EC 1.1.1.100). Catalysed by 3-oxoacyl-[acyl-carrier protein] reductase: hmeg3_04110, hmeg3_04425, fabG, hmeg3_12940, hmeg3_16255, hmeg3_17395, hmeg3_20935, hmeg3_24040.
- (3R)-3-Hydroxyacyl-[acyl-carrier protein] <=> trans-2,3-Dehydroacyl-[acyl-carrier protein]. (3R)-3-Hydroxyacyl-[acyl-carrier protein] <=> trans-2,3-Dehydroacyl-[acyl-carrier protein] + H2O (R10208, EC 4.2.1.59). Catalysed by 3-hydroxyacyl-[acyl-carrier-protein] dehydratase: fabZ.
- trans-2,3-Dehydroacyl-[acyl-carrier protein] <=> Acyl-[acyl-carrier protein]. Acyl-[acyl-carrier protein] + NAD+ <=> trans-2,3-Dehydroacyl-[acyl-carrier protein] + NADH + H+ (R01403, EC 1.3.1.9). Catalysed by enoyl-[acyl-carrier protein] reductase I: hmeg3_06985.
- trans-2,3-Dehydroacyl-[acyl-carrier protein] <=> Acyl-[acyl-carrier protein]. Acyl-[acyl-carrier protein] + NADP+ <=> trans-2,3-Dehydroacyl-[acyl-carrier protein] + NADPH + H+ (R01404, EC 1.3.1.10). Catalysed by enoyl-[acyl-carrier protein] reductase I: hmeg3_06985.
- Hexadecanoyl-[acp] + Malonyl-[acyl-carrier protein] => 3-Oxostearoyl-[acp]. Hexadecanoyl-[acp] + Malonyl-[acyl-carrier protein] <=> 3-Oxostearoyl-[acp] + Acyl-carrier protein + CO2 (R07762, EC 2.3.1.179, 2.3.1.41). Catalysed by 3-oxoacyl-[acyl-carrier-protein] synthase I: hmeg3_16245; 3-oxoacyl-[acyl-carrier-protein] synthase II: hmeg3_16260, fabF.
- 3-Oxostearoyl-[acp] <=> (3R)-3-Hydroxyoctadecanoyl-[acyl-carrier protein]. 3-Oxostearoyl-[acp] + NADPH + H+ <=> (3R)-3-Hydroxyoctadecanoyl-[acyl-carrier protein] + NADP+ (R07763, EC 1.1.1.100). Catalysed by 3-oxoacyl-[acyl-carrier protein] reductase: hmeg3_04110, hmeg3_04425, fabG, hmeg3_12940, hmeg3_16255, hmeg3_17395, hmeg3_20935, hmeg3_24040.
- (3R)-3-Hydroxyoctadecanoyl-[acyl-carrier protein] <=> (2E)-Octadecenoyl-[acp]. (3R)-3-Hydroxyoctadecanoyl-[acyl-carrier protein] <=> (2E)-Octadecenoyl-[acp] + H2O (R07764, EC 2.3.1.-, 4.2.1.-). Catalysed by 3-hydroxyacyl-[acyl-carrier-protein] dehydratase: fabZ.
- (2E)-Octadecenoyl-[acp] <=> Octadecanoyl-[acyl-carrier protein]. (2E)-Octadecenoyl-[acp] + NADH + H+ <=> Octadecanoyl-[acyl-carrier protein] + NAD+ (R07765, EC 1.3.1.9). Catalysed by enoyl-[acyl-carrier protein] reductase I: hmeg3_06985.
- Long-chain fatty acid => Long-chain acyl-CoA. ATP + Long-chain fatty acid + CoA <=> AMP + Diphosphate + Long-chain acyl-CoA (R00390, EC 6.2.1.3). Catalysed by long-chain-fatty-acid---CoA ligase: hmeg3_04630, hmeg3_10540.

Other genes on the map:
- hmeg3_15755: hypothetical protein [K02078]
- hmeg3_16185: acyl carrier protein [K02078]
- hmeg3_16190: acyl carrier protein [K02078]
- hmeg3_16730: acyl carrier protein [K02078]

This pathway is Fatty acid biosynthesis - Herbaspirillum sp. meg3.
KEGG pathway hee00061
Class: Metabolism > Lipid metabolism

Modules complete in this genome:
- beta-Oxidation, acyl-CoA synthesis (M00086)
- Fatty acid biosynthesis, initiation (M00082)
- Fatty acid biosynthesis, elongation (M00083)
